Tetrahydrofolate biosynthesis in Advenella mimigardefordensis DPN7

Class: Cofactor biosynthesis. Proteins placed by automatic annotation (unreviewed entries).

Sub-pathway: 2-amino-4-hydroxy-6-hydroxymethyl-7,8-dihydropteridine diphosphate from 7,8-dihydroneopterin triphosphate
Step 3 of 4: dihydroneopterin aldolase (EC 4.1.2.25). Genes: folB (MIM_c36990, W0PIJ7)
  7,8-dihydroneopterin = 6-hydroxymethyl-7,8-dihydropterin + glycolaldehyde [RHEA:10540]

Sub-pathway: 7,8-dihydrofolate from 2-amino-4-hydroxy-6-hydroxymethyl-7,8-dihydropteridine diphosphate and 4-aminobenzoate
Step 1 of 2: dihydropteroate synthase (EC 2.5.1.15). Genes: folP (MIM_c25990, W0PCP6)
  (7,8-dihydropterin-6-yl)methyl diphosphate + 4-aminobenzoate = 7,8-dihydropteroate + diphosphate [RHEA:19949]
Step 2 of 2: tetrahydrofolate synthase (EC 6.3.2.17); dihydrofolate synthase (EC 6.3.2.12). Genes: folC (MIM_c19230, W0PG05)
  (6S)-5,6,7,8-tetrahydrofolyl-(gamma-L-Glu)(n) + L-glutamate + ATP = (6S)-5,6,7,8-tetrahydrofolyl-(gamma-L-Glu)(n+1) + ADP + phosphate + H(+) [RHEA:10580]
  7,8-dihydropteroate + L-glutamate + ATP = 7,8-dihydrofolate + ADP + phosphate + H(+) [RHEA:23584]
  (6R)-5,10-methylenetetrahydrofolyl-(gamma-L-Glu)(n) + L-glutamate + ATP = (6R)-5,10-methylenetetrahydrofolyl-(gamma-L-Glu)(n+1) + ADP + phosphate + H(+) [RHEA:51912]
  10-formyltetrahydrofolyl-(gamma-L-Glu)(n) + L-glutamate + ATP = 10-formyltetrahydrofolyl-(gamma-L-Glu)(n+1) + ADP + phosphate + H(+) [RHEA:51904]

Sub-pathway: 5,6,7,8-tetrahydrofolate from 7,8-dihydrofolate
Step 1 of 1: dihydrofolate reductase (EC 1.5.1.3). Genes: folA (MIM_c32650, W0PHS0)
  (6S)-5,6,7,8-tetrahydrofolate + NADP(+) = 7,8-dihydrofolate + NADPH + H(+) [RHEA:15009]

Not placed at a step:
Other members. Genes: folK (MIM_c26370, W0PD92)
